Peptidoglycan biosynthesis in Centipeda infelix ATCC 43532

Class: Cell wall biogenesis. Proteins placed by automatic annotation (unreviewed entries).

Member: UDP-N-acetylmuramate dehydrogenase (EC 1.3.1.98). Genes: murB (HMPREF9334_00520, G5GMN9)
  UDP-N-acetyl-alpha-D-muramate + NADP(+) = UDP-N-acetyl-3-O-(1-carboxyvinyl)-alpha-D-glucosamine + NADPH + H(+) [RHEA:12248]
Member: glutamate racemase (EC 5.1.1.3). Genes: murI (HMPREF9334_01175, G5GPJ4)
  L-glutamate = D-glutamate [RHEA:12813]
Member: UDP-N-acetylmuramoyl-L-alanine--D-glutamate ligase (EC 6.3.2.9). Genes: murD (HMPREF9334_01283, G5GPV2)
  UDP-N-acetyl-alpha-D-muramoyl-L-alanine + D-glutamate + ATP = UDP-N-acetyl-alpha-D-muramoyl-L-alanyl-D-glutamate + ADP + phosphate + H(+) [RHEA:16429]
Member: UDP-N-acetylglucosamine 1-carboxyvinyltransferase (EC 2.5.1.7). Genes: murA (HMPREF9334_01700, G5GR78)
  phosphoenolpyruvate + UDP-N-acetyl-alpha-D-glucosamine = UDP-N-acetyl-3-O-(1-carboxyvinyl)-alpha-D-glucosamine + phosphate [RHEA:18681]
Member: UDP-N-acetylmuramate--L-alanine ligase (EC 6.3.2.8); D-alanine--D-alanine ligase (EC 6.3.2.4). Genes: murC (HMPREF9334_01281, G5GPV0)
  UDP-N-acetyl-alpha-D-muramate + L-alanine + ATP = UDP-N-acetyl-alpha-D-muramoyl-L-alanine + ADP + phosphate + H(+) [RHEA:23372]
  2 D-alanine + ATP = D-alanyl-D-alanine + ADP + phosphate + H(+) [RHEA:11224]
Member: UDP-N-acetylmuramoyl-L-alanyl-D-glutamate--2,6-diaminopimelate ligase (EC 6.3.2.13). Genes: murE (HMPREF9334_01286, G5GPV5)
  UDP-N-acetyl-alpha-D-muramoyl-L-alanyl-D-glutamate + meso-2,6-diaminopimelate + ATP = UDP-N-acetyl-alpha-D-muramoyl-L-alanyl-gamma-D-glutamyl-meso-2,6-diaminopimelate + ADP + phosphate + H(+) [RHEA:23676]
Member: peptidoglycan glycosyltransferase (EC 2.4.99.28). Genes: rodA (HMPREF9334_00153, G5GLM2)
  [GlcNAc-(1->4)-Mur2Ac(oyl-L-Ala-gamma-D-Glu-L-Lys-D-Ala-D-Ala)](n)-di-trans,octa-cis-undecaprenyl diphosphate + beta-D-GlcNAc-(1->4)-Mur2Ac(oyl-L-Ala-gamma-D-Glu-L-Lys-D-Ala-D-Ala)-di-trans,octa-cis-undecaprenyl diphosphate = [GlcNAc-(1->4)-Mur2Ac(oyl-L-Ala-gamma-D-Glu-L-Lys-D-Ala-D-Ala)](n+1)-di-trans,octa-cis-undecaprenyl diphosphate + di-trans,octa-cis-undecaprenyl diphosphate + H(+) [RHEA:23708]
Member: UDP-N-acetylmuramoyl-tripeptide--D-alanyl-D-alanine ligase (EC 6.3.2.10). Genes: murF (HMPREF9334_01285, G5GPV4)
  D-alanyl-D-alanine + UDP-N-acetyl-alpha-D-muramoyl-L-alanyl-gamma-D-glutamyl-meso-2,6-diaminopimelate + ATP = UDP-N-acetyl-alpha-D-muramoyl-L-alanyl-gamma-D-glutamyl-meso-2,6-diaminopimeloyl-D-alanyl-D-alanine + ADP + phosphate + H(+) [RHEA:28374]
Member: phospho-N-acetylmuramoyl-pentapeptide-transferase (EC 2.7.8.13). Genes: mraY (HMPREF9334_01284, G5GPV3)
  UDP-N-acetyl-alpha-D-muramoyl-L-alanyl-gamma-D-glutamyl-meso-2,6-diaminopimeloyl-D-alanyl-D-alanine + di-trans,octa-cis-undecaprenyl phosphate = di-trans,octa-cis-undecaprenyl diphospho-N-acetyl-alpha-D-muramoyl-L-alanyl-D-glutamyl-meso-2,6-diaminopimeloyl-D-alanyl-D-alanine + UMP [RHEA:28386]
Member: undecaprenyldiphospho-muramoylpentapeptide beta-N-acetylglucosaminyltransferase (EC 2.4.1.227). Genes: murG (HMPREF9334_01282, G5GPV1)
  di-trans,octa-cis-undecaprenyl diphospho-N-acetyl-alpha-D-muramoyl-L-alanyl-D-glutamyl-meso-2,6-diaminopimeloyl-D-alanyl-D-alanine + UDP-N-acetyl-alpha-D-glucosamine = di-trans,octa-cis-undecaprenyl diphospho-[N-acetyl-alpha-D-glucosaminyl-(1->4)]-N-acetyl-alpha-D-muramoyl-L-alanyl-D-glutamyl-meso-2,6-diaminopimeloyl-D-alanyl-D-alanine + UDP + H(+) [RHEA:31227]
